Tricarboxylic acid cycle in Corynebacterium tuberculostearicum

Class: Carbohydrate metabolism. Proteins placed by automatic annotation (unreviewed entries).

Sub-pathway: (S)-malate from fumarate
Step 1 of 1: fumarate hydratase (EC 4.2.1.2). Genes: fumC (JDP02_00015, A0A8I1LA51)
  (S)-malate = fumarate + H2O [RHEA:12460]

Sub-pathway: oxaloacetate from (S)-malate (quinone route)
Step 1 of 1: malate dehydrogenase (quinone) (EC 1.1.5.4). Genes: mqo (JDP02_03695, A0A7Y9ZVK8)
  (S)-malate + a quinone = a quinol + oxaloacetate [RHEA:46012]

Sub-pathway: isocitrate from oxaloacetate
Step 1 of 2: citrate synthase (unknown stereospecificity) (EC 2.3.3.16); citrate (Si)-synthase (EC 2.3.3.1). Genes: JDP02_10575 (A0A8I1LA92)
  oxaloacetate + acetyl-CoA + H2O = citrate + CoA + H(+) [RHEA:16845]
Step 2 of 2: aconitate hydratase (EC 4.2.1.3); 2-methylisocitrate dehydratase (EC 4.2.1.99). Genes: JDP02_04745 (A0A8I1HQ61)
  citrate = D-threo-isocitrate [RHEA:10336]
  (2S,3R)-3-hydroxybutane-1,2,3-tricarboxylate = 2-methyl-cis-aconitate + H2O [RHEA:17941]

Sub-pathway: succinyl-CoA from 2-oxoglutarate (dehydrogenase route)
Step 1 of 1: dihydrolipoyllysine-residue succinyltransferase (EC 2.3.1.61); oxoglutarate dehydrogenase (succinyl-transferring) (EC 1.2.4.2). Genes: JDP02_00335 (A0A8I1L7Y9)
  N(6)-[(R)-dihydrolipoyl]-L-lysyl-[protein] + succinyl-CoA = N(6)-[(R)-S(8)-succinyldihydrolipoyl]-L-lysyl-[protein] + CoA [RHEA:15213]
  N(6)-[(R)-lipoyl]-L-lysyl-[protein] + 2-oxoglutarate + H(+) = N(6)-[(R)-S(8)-succinyldihydrolipoyl]-L-lysyl-[protein] + CO2 [RHEA:12188]
